1,4-dihydroxy-2-naphthoate biosynthesis in Kribbella pittospori

Class: Quinol/quinone metabolism. Proteins placed by automatic annotation (unreviewed entries).

Sub-pathway: 1,4-dihydroxy-2-naphthoate from chorismate
Step 2 of 7: 2-succinyl-5-enolpyruvyl-6-hydroxy-3-cyclohexene-1-carboxylic-acid synthase (EC 2.2.1.9). Genes: menD (E0H73_24045, A0A4R0KKH1)
  isochorismate + 2-oxoglutarate + H(+) = 5-enolpyruvoyl-6-hydroxy-2-succinyl-cyclohex-3-ene-1-carboxylate + CO2 [RHEA:25593]
Step 4 of 7: o-succinylbenzoate synthase (EC 4.2.1.113). Genes: menC (E0H73_24040, A0A4R0KGR5)
  (1R,6R)-6-hydroxy-2-succinyl-cyclohexa-2,4-diene-1-carboxylate = 2-succinylbenzoate + H2O [RHEA:10196]
Step 6 of 7: 1,4-dihydroxy-2-naphthoyl-CoA synthase (EC 4.1.3.36). Genes: menB (E0H73_40535, A0A4R0JZW4)
  2-succinylbenzoyl-CoA + H(+) = 1,4-dihydroxy-2-naphthoyl-CoA + H2O [RHEA:26562]

Not placed at a step:
Other members. Genes: menC (E0H73_13760, A0A4V2MBA1), menC (E0H73_12030, A0A4V2MBH2)
